MapMan bin: Multi-process regulation > phosphatidylinositol and inositol phosphate system > biosynthesis > myo-inositol-1-phosphate synthase (MIPS)
Species: Physcomitrium patens
Database: MapMan bin assignment (PLAZA 5.0)
Identifier: 27.5.1.3
Parent bin: Multi-process regulation > phosphatidylinositol and inositol phosphate system > biosynthesis

Genes assigned to this bin (2):
- LOC112279681 (inositol-3-phosphate synthase)
- LOC112280882 (inositol-3-phosphate synthase)
